FAD biosynthesis in Ziziphus jujuba

Class: Cofactor biosynthesis. Proteins placed by automatic annotation (unreviewed entries).

Other members. Genes: LOC107427626 (A0A6P4AE22)
